L-arabinose degradation via L-ribulose in Mucilaginibacter achroorhodeus

Class: Carbohydrate degradation. Proteins placed by automatic annotation (unreviewed entries).

Sub-pathway: D-xylulose 5-phosphate from L-arabinose (bacterial route)
Step 1 of 3: L-arabinose isomerase (EC 5.3.1.4). Genes: araA (FPZ42_09465, A0A563U7C6)
  beta-L-arabinopyranose = L-ribulose [RHEA:14821]
Step 2 of 3: ribulokinase (EC 2.7.1.16). Genes: FPZ42_09480 (A0A563U7B7)
  L-ribulose + ATP = L-ribulose 5-phosphate + ADP + H(+) [RHEA:22072]
